Organism: Paramesorhizobium leguminum. Proteins placed by automatic annotation (unreviewed entries).

Sub-pathway: UDP from UMP (UMPK route)
Step 1 of 1: UMP kinase (EC 2.7.4.22). Genes: pyrH (C7477_10841, A0A318TB57)
  UMP + ATP = UDP + ADP [RHEA:24400]

Sub-pathway: CTP from UDP
Step 2 of 2: CTP synthase (glutamine hydrolyzing) (EC 6.3.4.2). Genes: pyrG (C7477_108123, A0A318T5E0)
  UTP + L-glutamine + ATP + H2O = CTP + L-glutamate + ADP + phosphate + 2 H(+) [RHEA:26426]
  UTP + NH4(+) + ATP = CTP + ADP + phosphate + 2 H(+) [RHEA:16597]
  L-glutamine + H2O = L-glutamate + NH4(+) [RHEA:15889]

Pathway: CTP biosynthesis via de novo pathway (pyrimidine metabolism) in Paramesorhizobium leguminum.
